Malonyl-CoA biosynthesis in Oryctolagus cuniculus

Class: Lipid metabolism. Proteins placed by automatic annotation (unreviewed entries).

Sub-pathway: malonyl-CoA from acetyl-CoA
Step 1 of 1: acetyl-CoA carboxylase (EC 6.4.1.2). Genes: ENSOCUG00000007432.4 (G1ST24), ENSOCUG00000014453.4 (G1T7I3)
  hydrogencarbonate + acetyl-CoA + ATP = malonyl-CoA + ADP + phosphate + H(+) [RHEA:11308]
